EMBL GEMs Lactobacillus composti DSM 18527 JCM 14202: Inorganic Ion Transport and Metabolism
Organism: Lactobacillus composti DSM 18527 JCM 14202
28 reactions and 8 genes.
The model file names no subsystems; reactions are grouped by the subsystem or pathway that their identifiers have in BiGG, VMH, KEGG or MetaCyc, so a group may be only a fragment of its pathway.

reaction | equation | compartment | EC | gene rule | PMID
CA2t3pp: Calcium (Ca+2) transport out via proton antiport (periplasm) | Calcium [cytosol] + H+ [periplasm] → H+ [cytosol] + Calcium [periplasm] | several | - | - | -
CAt6pp: Calcium / sodium antiporter (1:1) | Calcium [cytosol] + Sodium [periplasm] ⇌ Sodium [cytosol] + Calcium [periplasm] | several | - | - | -
FEENTERabcpp: Fe-enterobactin transport via ABC system (periplasm) | ATP [cytosol] + H2O [cytosol] + Fe-enterobactin [periplasm] → ADP [cytosol] + Fe-enterobactin [cytosol] + H+ [cytosol] + Phosphate [cytosol] | several | 3.6.3.34 | - | -
FEENTERR2: Fe-enterobactin reduction (Fe(III)-unloading) | 2 Fe-enterobactin + Reduced FMN → 2 Enterochelin + 2 Fe2+ + FMN + 2 H+ | cytosol | - | - | -
FEENTERtex: Enterochelin transport (secretion periplasm) | Enterochelin [periplasm] + H+ [periplasm] → H+ [cytosol] + Enterochelin [extracellular space] | several | - | - | -
FEROpp: Ferroxidase | 4 Fe2+ + 4 H+ + O2 → 4 Fe3+ + 2 H2O | periplasm | 1.16.3.1 | - | -
HG2abcpp: Mercury (Hg+2) ABC transporter (periplasm) | ATP [cytosol] + H2O [cytosol] + Hg2+ [cytosol] → ADP [cytosol] + H+ [cytosol] + Phosphate [cytosol] + Hg2+ [periplasm] | several | - | WP_035453243.1 or WP_035455441.1 | -
MG2uabcpp: Magnesium (Mg+2) ABC transporter (ubtake, periplasm) | ATP [cytosol] + H2O [cytosol] + Magnesium [periplasm] → ADP [cytosol] + H+ [cytosol] + Magnesium [cytosol] + Phosphate [cytosol] | several | 3.6.3.2 | WP_035451094.1 or WP_035455572.1 | -
MN2tpp: Manganese transport in via permease (no H+) | Mn2+ [periplasm] → Mn2+ [cytosol] | several | - | WP_035451872.1 | -
NAt3pp: Sodium transport out via proton antiport (cytoplasm to periplasm) | Sodium [cytosol] + H+ [periplasm] → H+ [cytosol] + Sodium [periplasm] | several | - | WP_035451199.1 | -
NH4tpp: Ammonia reversible transport (periplasm) | Ammonium [periplasm] ⇌ Ammonium [cytosol] | several | - | none (spontaneous) | -
NI2abcpp: Nickle (Ni+2) ABC transporter (periplasm) | ATP [cytosol] + H2O [cytosol] + Nickel [cytosol] → ADP [cytosol] + H+ [cytosol] + Phosphate [cytosol] + Nickel [periplasm] | several | 3.6.3.24 | WP_035453243.1 or WP_035455441.1 | -
NOtpp: NO transport (diffusion) | Nitric oxide [periplasm] ⇌ Nitric oxide [cytosol] | several | - | none (spontaneous) | -
O2tpp: O2 transport via diffusion (periplasm) | O2 [periplasm] ⇌ O2 [cytosol] | several | - | none (spontaneous) | -
PIuabcpp: Phosphate transport via ABC system (uptake, periplasm) | ATP [cytosol] + H2O [cytosol] + Phosphate [periplasm] → ADP [cytosol] + H+ [cytosol] + 2 Phosphate [cytosol] | several | 3.6.3.27 | - | -
SALCHS4FEabcpp: Salmochelin S4 Fe III transport via ABC system periplasm | ATP [cytosol] + H2O [cytosol] + Salmochelin-S4-Fe-III [periplasm] → ADP [cytosol] + H+ [cytosol] + Phosphate [cytosol] + Salmochelin-S4-Fe-III [cytosol] | several | - | - | -
SALCHS4FER2: Salmochelin S4 Fe III reduction Fe III unloading | Reduced FMN + 2 Salmochelin-S4-Fe-III → 2 Fe2+ + FMN + 2 H+ + 2 Salmochelin-S4 | cytosol | - | - | -
SALCHS4tex: Salmochelin S4 transport secretion periplasm | H+ [periplasm] + Salmochelin-S4 [periplasm] → H+ [cytosol] + Salmochelin-S4 [extracellular space] | several | - | - | -
CD2abcpp: Cadmium (Cd+2) ABC transporter (periplasm) | ATP [cytosol] + Cadmium [cytosol] + H2O [cytosol] → ADP [cytosol] + H+ [cytosol] + Phosphate [cytosol] + Cadmium [periplasm] | several | 3.6.3.46 | WP_035453243.1 or WP_035455441.1 | -
CD2tpp: Cadmium (+2) transport in via permease (no H+) | Cadmium [periplasm] → Cadmium [cytosol] | several | - | WP_035451872.1 | -
COBALT2abcpp: Cobalt (Co+2) ABC transporter (periplasm) | ATP [cytosol] + Co2+ [cytosol] + H2O [cytosol] → ADP [cytosol] + H+ [cytosol] + Phosphate [cytosol] + Co2+ [periplasm] | several | - | WP_035453243.1 or WP_035455441.1 | -
COBALT2tpp: Cobalt transport in via permease (no H+) | Co2+ [periplasm] → Co2+ [cytosol] | several | - | WP_035451872.1 | -
CU2abcpp: Copper (Cu+2) ABC transporter (periplasm) | ATP [cytosol] + Cu2+ [cytosol] + H2O [cytosol] → ADP [cytosol] + H+ [cytosol] + Phosphate [cytosol] + Cu2+ [periplasm] | several | 3.6.3.4 | WP_035453243.1 or WP_035455441.1 | -
CU2tpp: Copper transport in via permease (no H+) | Cu2+ [periplasm] → Cu2+ [cytosol] | several | - | WP_035451872.1 | -
Kt2pp: Potassium transport in via proton symport (periplasm) | H+ [periplasm] + Potassium [periplasm] → H+ [cytosol] + Potassium [cytosol] | several | - | WP_035454523.1 | -
Kt3pp: Potassium transport out via proton antiport (periplasm) | Potassium [cytosol] + H+ [periplasm] → H+ [cytosol] + Potassium [periplasm] | several | - | WP_035451199.1 | -
ZN2abcpp: Zinc (Zn+2) ABC transporter, efflux (periplasm) | ATP [cytosol] + H2O [cytosol] + Zinc [cytosol] → ADP [cytosol] + H+ [cytosol] + Phosphate [cytosol] + Zinc [periplasm] | several | 3.6.3.5 | WP_016373418.1 or WP_035453243.1 or WP_035455441.1 | -
ZN2tpp: Zinc transport in via permease (no H+) | Zinc [periplasm] → Zinc [cytosol] | several | - | WP_035451872.1 | -

Genes: WP_035453243.1, WP_035455441.1, WP_035451872.1, WP_035454523.1, WP_035451199.1, WP_035451094.1, WP_035455572.1, WP_016373418.1